A KEGG organism pathway
Organism: Dermabacter jinjuensis (Prokaryotes > Bacteria > Actinomycetota > Dermabacter)
The steps and any description are KEGG's general ones. This genome's genes are matched to them by orthology.

Reactions
  L-Glutamate <=> Ammonia + 2-Oxoglutarate. L-Glutamate + NADP+ + H2O <=> 2-Oxoglutarate + Ammonia + NADPH + H+ (R00248, EC 1.4.1.4). Catalysed by glutamate dehydrogenase (NADP+): COP05_00595.
  L-Glutamate => L-Glutamine. ATP + L-Glutamate + Ammonia <=> ADP + Orthophosphate + L-Glutamine (R00253, EC 6.3.1.2). Catalysed by glutamine synthetase: COP05_00045, glnA (COP05_05720), COP05_05735, COP05_10860.
  L-Glutamine => Ammonia + L-Glutamate. L-Glutamine + H2O <=> L-Glutamate + Ammonia (R00256, EC 3.5.1.2). Catalysed by phosphoribosylformylglycinamidine synthase subunit PurQ / glutaminase: COP05_08015.
  L-Glutamine => D-Glucosamine 6-phosphate. L-Glutamine + D-Fructose 6-phosphate <=> L-Glutamate + D-Glucosamine 6-phosphate (R00768, EC 2.6.1.16). Catalysed by glutamine---fructose-6-phosphate transaminase (isomerizing): glmS (COP05_07940).
  L-Glutamine => 5-Phosphoribosylamine. 5-Phosphoribosylamine + Diphosphate + L-Glutamate <=> L-Glutamine + 5-Phospho-alpha-D-ribose 1-diphosphate + H2O (R01072, EC 2.4.2.14). Catalysed by amidophosphoribosyltransferase: COP05_08725.
  L-Alanine <=> Pyruvate. L-Alanine + 2-Oxoglutarate <=> Pyruvate + L-Glutamate (R00258, EC 2.6.1.2). Catalysed by alanine-synthesizing transaminase: COP05_09310.
  Pyruvate => L-Alanine. L-Alanine + NAD+ + H2O <=> Pyruvate + Ammonia + NADH + H+ (R00396, EC 1.4.1.1). Catalysed by alanine dehydrogenase: ald (COP05_05095).
  L-Aspartate <=> Oxaloacetate. L-Aspartate + 2-Oxoglutarate <=> Oxaloacetate + L-Glutamate (R00355, EC 2.6.1.1). Catalysed by aspartate aminotransferase: COP05_08330.
  L-Asparagine => L-Aspartate. L-Asparagine + H2O <=> L-Aspartate + Ammonia (R00485, EC 3.5.1.1). Catalysed by L-asparaginase: COP05_00850; L-asparaginase / beta-aspartyl-peptidase: COP05_07045.
  L-Aspartate => Fumarate. L-Aspartate <=> Fumarate + Ammonia (R00490, EC 4.3.1.1). Catalysed by aspartate ammonia-lyase: COP05_08360.
  L-Aspartate <=> D-Aspartate (R00491, EC 5.1.1.13). Catalysed by aspartate racemase: COP05_06870.
  L-Aspartate <=> L-Asparagine. ATP + L-Aspartate + L-Glutamine + H2O <=> AMP + Diphosphate + L-Asparagine + L-Glutamate (R00578, EC 6.3.5.4). Catalysed by asparagine synthase (glutamine-hydrolysing): COP05_05365.
  L-Aspartate => N6-(1,2-Dicarboxyethyl)-AMP. GTP + IMP + L-Aspartate <=> GDP + Orthophosphate + N6-(1,2-Dicarboxyethyl)-AMP (R01135, EC 6.3.4.4). Catalysed by adenylosuccinate synthase: COP05_08740.
  N6-(1,2-Dicarboxyethyl)-AMP => Fumarate. N6-(1,2-Dicarboxyethyl)-AMP <=> Fumarate + AMP (R01083, EC 4.3.2.2). Catalysed by adenylosuccinate lyase: COP05_01845.
  L-Aspartate => N-(L-Arginino)succinate. ATP + L-Citrulline + L-Aspartate <=> AMP + Diphosphate + N-(L-Arginino)succinate (R01954, EC 6.3.4.5). Catalysed by argininosuccinate synthase: COP05_03250.
  N-(L-Arginino)succinate => Fumarate. N-(L-Arginino)succinate <=> Fumarate + L-Arginine (R01086, EC 4.3.2.1). Catalysed by argininosuccinate lyase: argH (COP05_03255).

Compounds on the reference map, across all species
Ammonia; Pyruvate; L-Glutamate; 2-Oxoglutarate; Oxaloacetate; L-Alanine; Succinate; L-Aspartate; L-Glutamine; Fumarate; L-Asparagine; Citrate; Carbamoyl phosphate; Succinate semialdehyde; 4-Aminobutanoate; D-Glucosamine 6-phosphate; D-Aspartate; N-Carbamoyl-L-aspartate; 2-Oxoglutaramate; N-Acetyl-L-aspartate; 2-Oxosuccinamate; 5-Phosphoribosylamine; N-(L-Arginino)succinate; N6-(1,2-Dicarboxyethyl)-AMP; (S)-1-Pyrroline-5-carboxylate; N-Acetylaspartylglutamate; beta-Citryl-L-glutamate; N-Acetylaspartylglutamylglutamate

Name of this pathway: Alanine, aspartate and glutamate metabolism - Dermabacter jinjuensis
KEGG pathway djj00250
Class: Metabolism > Amino acid metabolism

Related pathways
  Glycolysis / Gluconeogenesis; Citrate cycle (TCA cycle); Arginine biosynthesis; Purine metabolism; Pyrimidine metabolism; Glycine, serine and threonine metabolism; Monobactam biosynthesis; Lysine biosynthesis; Arginine and proline metabolism; Histidine metabolism; beta-Alanine metabolism; Cyanoamino acid metabolism; D-Amino acid metabolism; Glutathione metabolism; Amino sugar and nucleotide sugar metabolism; Pyruvate metabolism; Glyoxylate and dicarboxylate metabolism; Butanoate metabolism; C5-Branched dibasic acid metabolism; Nicotinate and nicotinamide metabolism; Pantothenate and CoA biosynthesis; Porphyrin metabolism; Nitrogen metabolism
